Organism: Cyanidioschyzon merolae
Source: MapMan bin assignment (Mercator4 X4, Ensembl Plants 39)

Hydroxylase (1):
CYME_CMJ066C

Tyrosine (3):
- CYME_CMQ154C (fumarylacetoacetase)
- CMI106C
- CYME_CMF123C (similar to maleylacetoacetate isomerase)

MapMan bin: Amino acid metabolism > degradation > aromatic amino acid
Identifier: 4.2.8
Parent bin: Amino acid metabolism > degradation
Child terms with annotated genes: Amino acid metabolism > degradation > aromatic amino acid > aromatic amino acid hydroxylase (1); Amino acid metabolism > degradation > aromatic amino acid > tyrosine (3)
